Fluorobenzoate degradation - Rhizobium binae
KEGG pathway rbq00364
Organism: Rhizobium binae (Prokaryotes > Bacteria > Alphaproteobacteria > Rhizobium)
Genes are placed on KEGG's reference pathway by orthology. The organism may not use every step.
Class: Metabolism > Xenobiotics biodegradation and metabolism

Reactions:
- 2-Bromomaleylacetate => 2-Maleylacetate. 2-Bromomaleylacetate + NADH + H+ <=> 2-Maleylacetate + NAD+ + Bromide (R07781, EC 1.3.1.32). Catalysed by maleylacetate reductase: J2J99_28415.
- Bromoxynil => 3,5-Dibromo-4-hydroxybenzamide. Bromoxynil + H2O <=> 3,5-Dibromo-4-hydroxybenzamide (R07780, EC 4.2.1.84). Catalysed by nitrile hydratase subunit alpha: nthA (J2J99_14650); nitrile hydratase subunit beta: nthB (J2J99_14645).
- 3-Fluorocatechol => 2-Fluoro-cis,cis-muconate. 3-Fluorocatechol + Oxygen <=> 2-Fluoro-cis,cis-muconate (R08114, EC 1.13.11.1). Catalysed by catechol 1,2-dioxygenase: J2J99_09930.
- 4-Fluorocatechol => 3-Fluoro-cis,cis-muconate. 4-Fluorocatechol + Oxygen <=> 3-Fluoro-cis,cis-muconate (R08115, EC 1.13.11.1). Catalysed by catechol 1,2-dioxygenase: J2J99_09930.
